Coenzyme metabolism > pyridoxalphosphate biosynthesis > salvage biosynthetic pathway > pyridoxal kinase (SNO1/SOS4)
Oryza sativa Kitaake, MapMan bin assignment (PLAZA 5.0)

Identifier: 7.7.2.1
Parent bin: Coenzyme metabolism > pyridoxalphosphate biosynthesis > salvage biosynthetic pathway

Genes assigned to this bin (1):
- OsKitaake12g201400
